Organism: Grus americana. Proteins placed by automatic annotation (unreviewed entries).

Sub-pathway: L-methionine from L-homocysteine (MetH route)
Step 1 of 1: methionine synthase (EC 2.1.1.13). Genes: Mtr_0 (GRUAME_R09357, A0A850TK40)
  (6S)-5-methyl-5,6,7,8-tetrahydrofolate + L-homocysteine = (6S)-5,6,7,8-tetrahydrofolate + L-methionine [RHEA:11172]

Not placed at a step:
Other members. Genes: Bhmt (GRUAME_R08422, A0A850U770)

Pathway: L-methionine biosynthesis via de novo pathway (amino-acid biosynthesis) in Grus americana.
